Pathway: Fanconi anemia pathway - Scyliorhinus torazame (cloudy catshark)
KEGG pathway stoz03460
Organism: Scyliorhinus torazame (cloudy catshark) (Eukaryotes > Animals > other Vertebrates > Cartilaginous fishes)
The steps and any description are KEGG's general ones. This genome's genes are matched to them by orthology.
Only part of this genome's gene assignments is listed here.
Class: Genetic Information Processing > Replication and repair

[Genes]
- top3b (140410364): DNA topoisomerase III [K03165; EC 5.6.2.1]
- rad51 (140398083): DNA repair protein RAD51 [K04482]
- 140424761: WD repeat-containing protein 48 [K15361]
